Flagellar assembly - Streptomyces calvus
KEGG pathway sast02040
Organism: Streptomyces calvus (Prokaryotes > Bacteria > Actinomycetota > Streptomyces)
Genes are placed on KEGG's reference pathway by orthology. The organism may not use every step.
Class: Cellular Processes > Cell motility

## Genes
- CD934_07980: RNA polymerase sigma factor [K03086]
- CD934_22895: RNA polymerase subunit sigma-70 [K03086]
- CD934_08875: RNA polymerase sigma factor WhiG [K02405]
